A KEGG organism pathway
Organism: Limosilactobacillus panis (Prokaryotes > Bacteria > Bacilli > Limosilactobacillus)
Derived from the reference map by orthology, which does not show that the pathway is active here.

Reaction sequence 1
1) Pyruvate + Thiamin diphosphate => 2-(alpha-Hydroxyethyl)thiamine diphosphate. Pyruvate + Thiamin diphosphate <=> 2-(alpha-Hydroxyethyl)thiamine diphosphate + CO2 (R00014, EC 1.2.4.1). Catalysed by pyruvate dehydrogenase E1 component subunit alpha: pdhA (KZE55_04200); pyruvate dehydrogenase E1 component subunit beta: KZE55_04205.
2) 2-(alpha-Hydroxyethyl)thiamine diphosphate + Enzyme N6-(lipoyl)lysine <=> [Dihydrolipoyllysine-residue acetyltransferase] S-acetyldihydrolipoyllysine + Thiamin diphosphate (R03270, EC 1.2.4.1). Catalysed by pyruvate dehydrogenase E1 component subunit alpha: pdhA; pyruvate dehydrogenase E1 component subunit beta: KZE55_04205.
3) [Dihydrolipoyllysine-residue acetyltransferase] S-acetyldihydrolipoyllysine <=> Acetyl-CoA + Enzyme N6-(dihydrolipoyl)lysine. Acetyl-CoA + Enzyme N6-(dihydrolipoyl)lysine <=> CoA + [Dihydrolipoyllysine-residue acetyltransferase] S-acetyldihydrolipoyllysine (R02569, EC 2.3.1.12). Catalysed by pyruvate dehydrogenase E2 component (dihydrolipoyllysine-residue acetyltransferase): KZE55_04210.
- Alternative to steps 1-3: Pyruvate => Acetyl-CoA. Pyruvate + CoA + NAD+ <=> Acetyl-CoA + CO2 + NADH + H+ (R00209, EC 1.2.1.104). Catalysed by pyruvate dehydrogenase E1 component subunit alpha: pdhA; pyruvate dehydrogenase E1 component subunit beta: KZE55_04205; dihydrolipoyl dehydrogenase: lpdA (KZE55_04215); pyruvate dehydrogenase E2 component (dihydrolipoyllysine-residue acetyltransferase): KZE55_04210.
4) Enzyme N6-(dihydrolipoyl)lysine <=> Enzyme N6-(lipoyl)lysine. Enzyme N6-(dihydrolipoyl)lysine + NAD+ <=> Enzyme N6-(lipoyl)lysine + NADH + H+ (R07618, EC 1.8.1.4). Catalysed by dihydrolipoyl dehydrogenase: lpdA.

Further reactions
- Fumarate <=> (S)-Malate. (S)-Malate <=> Fumarate + H2O (R01082, EC 4.2.1.2). Catalysed by fumarate hydratase, class II: KZE55_08165.
- Pyruvate => Oxaloacetate. ATP + Pyruvate + HCO3- <=> ADP + Orthophosphate + Oxaloacetate (R00344, EC 6.4.1.1). Catalysed by pyruvate carboxylase: KZE55_05480.

The pathway described above: Citrate cycle (TCA cycle) - Limosilactobacillus panis
KEGG pathway lpas00020
Class: Metabolism > Carbohydrate metabolism

The citrate cycle (TCA cycle, Krebs cycle) is an important aerobic pathway for the final steps of the oxidation of carbohydrates and fatty acids. The cycle starts with acetyl-CoA, the activated form of acetate, derived from glycolysis and pyruvate oxidation for carbohydrates and from beta oxidation of fatty acids. The two-carbon acetyl group in acetyl-CoA is transferred to the four-carbon compound of oxaloacetate to form the six-carbon compound of citrate. In a series of reactions two carbons in citrate are oxidized to CO2 and the reaction pathway supplies NADH for use in the oxidative phosphorylation and other metabolic processes. The pathway also supplies important precursor metabolites including 2-oxoglutarate. At the end of the cycle the remaining four-carbon part is transformed back to oxaloacetate. According to the genome sequence data, many organisms seem to lack genes for the full cycle, but contain genes for specific segments.

Modules complete in this genome
- Pyruvate oxidation, pyruvate => acetyl-CoA (M00307)
